# Sulfur metabolism - Asaia bogorensis
KEGG pathway abg00920
Organism: Asaia bogorensis (Prokaryotes > Bacteria > Alphaproteobacteria > Asaia)
Projected from a reference pathway through KEGG orthologs, so not all of it need apply to this organism.
Class: Metabolism > Energy metabolism

Sulfur is an essential element for life and the metabolism of organic sulfur compounds plays an important role in the global sulfur cycle. Sulfur occurs in various oxidation states ranging from +6 in sulfate to -2 in sulfide (H2S). Sulfate reduction can occur in both an energy consuming assimilatory pathway and an energy producing dissimilatory pathway. The assimilatory pathway, which is found in a wide range of organisms, produces reduced sulfur compounds for the biosynthesis of S-containing amino acids and does not lead to direct excretion of sulfide. In the dissimilatory pathway, which is restricted to obligatory anaerobic bacterial and archaeal lineages, sulfate (or sulfur) is the terminal electron acceptor of the respiratory chain producing large quantities of inorganic sulfide. Both pathways start from the activation of sulfate by reaction with ATP to form adenylyl sulfate (APS). In the assimilatory pathway APS is converted to 3'-phosphoadenylyl sulfate (PAPS) and then reduced to sulfite, and sulfite is further reduced to sulfide by the assimilatory sulfite reductase. In the dissimilatory pathway APS is directly reduced to sulfite, and sulfite is further reduced to sulfide by the dissimilatory sulfite reductase. The capacity for oxidation of sulfur is quite widespread among bacteria and archaea, comprising phototrophs and chemolithoautotrophs. The SOX (sulfur-oxidation) system is a well-known sulfur oxidation pathway and is found in both photosynthetic and non-photosynthetic sulfur-oxidizing bacteria. Green sulfur bacteria and purple sulfur bacteria carry out anoxygenic photosynthesis with reduced sulfur compounds such as sulfide and elemental sulfur, as well as thiosulfate (in some species with the SOX system), as the electron donor for photoautotrophic growth. In some chemolithoautotrophic sulfur oxidizers (such as Thiobacillus denitrificans), it has been suggested that dissimilatory sulfur reduction enzymes operate in the reverse direction, forming a sulfur oxidation pathway from sulfite to APS and then to sulfate.

Cysteine biosynthesis, serine => cysteine (module M00021, complete in this genome)
1. L-Serine => O-Acetyl-L-serine. L-Serine + Acetyl-CoA <=> O-Acetyl-L-serine + CoA (R00586, EC 2.3.1.30). Catalysed by serine O-acetyltransferase: cysE (Asbog_00472).
2. O-Acetyl-L-serine + Hydrogen sulfide => L-Cysteine. O-Acetyl-L-serine + Hydrogen sulfide <=> L-Cysteine + Acetate (R00897, EC 2.5.1.47). Catalysed by cysteine synthase: Asbog_00228, cysK (Asbog_02497).

Assimilatory sulfate reduction, sulfate => H2S (module M00176, partly present)
1. Sulfate <=> Adenylyl sulfate. ATP + Sulfate <=> Diphosphate + Adenylyl sulfate (R00529, EC 2.7.7.4). Catalysed by bifunctional enzyme CysN/CysC: apsK (Asbog_02141); sulfate adenylyltransferase subunit 2: Asbog_02142.
2. Adenylyl sulfate => 3'-Phosphoadenylyl sulfate. ATP + Adenylyl sulfate <=> ADP + 3'-Phosphoadenylyl sulfate (R00509, EC 2.7.1.25). Catalysed by bifunctional enzyme CysN/CysC: apsK.
3. 3'-Phosphoadenylyl sulfate => Sulfite. Thioredoxin + 3'-Phosphoadenylyl sulfate <=> Thioredoxin disulfide + Sulfite + Adenosine 3',5'-bisphosphate (R02021, EC 1.8.4.8). Catalysed by phosphoadenosine phosphosulfate reductase: cysH (Asbog_02143).
4. Sulfite <=> Hydrogen sulfide. Hydrogen sulfide + 3 NADP+ + 3 H2O <=> Sulfite + 3 NADPH + 3 H+ (R00858, EC 1.8.1.2). Catalysed by sulfite reductase (NADPH) hemoprotein beta-component: Asbog_01264.

Further reactions
- 3'-Phosphoadenylyl sulfate => Adenylyl sulfate. 3'-Phosphoadenylyl sulfate + H2O <=> Adenylyl sulfate + Orthophosphate (R00508, EC 3.1.3.7). Catalysed by 3'(2'), 5'-bisphosphate nucleotidase: Asbog_00792.
- O-Succinyl-L-homoserine + Hydrogen sulfide => Succinate + L-Homocysteine. O-Succinyl-L-homoserine + Hydrogen sulfide <=> L-Homocysteine + Succinate (R01288, EC 2.5.1.-). Catalysed by O-succinylhomoserine sulfhydrylase: Asbog_01963.
- Hydrogen sulfide => Polysulfide. n Hydrogen sulfide + n Quinone <=> Polysulfide + n Hydroquinone (R10152, EC 1.8.5.4). Catalysed by sulfide:quinone oxidoreductase: Asbog_02136.
- Thiosulfate => Sulfite. Thiosulfate + Cyanide ion <=> Sulfite + Thiocyanate (R01931, EC 2.8.1.1). Catalysed by thiosulfate/3-mercaptopyruvate sulfurtransferase: Asbog_01126.
- L-Homoserine => O-Succinyl-L-homoserine. Succinyl-CoA + L-Homoserine <=> CoA + O-Succinyl-L-homoserine (R01777, EC 2.3.1.46). Catalysed by homoserine O-acetyltransferase/O-succinyltransferase: metX (Asbog_01287).
- Alkanesulfonate => Sulfite. Alkanesulfonate + Reduced FMN + Oxygen <=> Aldehyde + FMN + Sulfite + H2O (R07210, EC 1.14.14.5). Catalysed by alkanesulfonate monooxygenase: Asbog_02211.
- Methanesulfonic acid => Sulfite. Methanesulfonic acid + Reduced FMN + Oxygen <=> FMN + Sulfite + H2O + Formaldehyde (R10206, EC 1.14.14.34, 1.14.14.5). Catalysed by alkanesulfonate monooxygenase: Asbog_02211.

Compounds on the reference map, across all species
Acetate; Succinate; 3'-Phosphoadenylyl sulfate; Adenosine 3',5'-bisphosphate; Sulfate; L-Serine; L-Methionine; Acetaldehyde; Sulfur; Sulfite; L-Cysteine; L-Homocysteine; Propanoate; Adenylyl sulfate; Taurine; L-Homoserine; Hydrogen sulfide; Thiosulfate; Methanethiol; Acrylic acid; Dimethyl sulfide; Propenoyl-CoA; O-Acetyl-L-serine; 3-Hydroxypropanoate; O-Succinyl-L-homoserine; 4-Methylthio-2-oxobutanoic acid; Trithionate; Tetrathionate; S-Methyl-L-methionine; 2-(Methylthio)ethanesulfonate; S,S-Dimethyl-beta-propiothetin; 3-(Methylthio)propanoate; Dimethyl sulfone; Dimethyl sulfoxide; Methanesulfonic acid; Alkanesulfonate; S-Sulfanylglutathione; Polysulfide; 3-(Methylthio)propanoyl-CoA; 3-(Methylthio)acryloyl-CoA; (2R)-2-Hydroxy-4-(methylsulfanyl)butanoate; (2R)-4-(Dimethylsulfaniumyl)-2-hydroxybutanoate; Protein-trisulfide; 3-Aminopropyl(dimethyl)sulfanium; 3-Dimethylsulfoniopropionaldehyde

Modules complete in this genome
- Cysteine biosynthesis, serine => cysteine (M00021)

Related pathways
- Glycine, serine and threonine metabolism; Cysteine and methionine metabolism; Propanoate metabolism; Methane metabolism; Other carbon fixation pathways
